NAD(+) biosynthesis in Debaryomyces hansenii CBS767

Class: Cofactor biosynthesis. Proteins placed by automatic annotation (unreviewed entries).

Sub-pathway: NAD(+) from nicotinamide D-ribonucleotide
Step 1 of 1: nicotinamide-nucleotide adenylyltransferase (EC 2.7.7.1). Genes: DEHA2E15686g (Q6BP85)
  beta-nicotinamide D-ribonucleotide + ATP + H(+) = diphosphate + NAD(+) [RHEA:21360]

Sub-pathway: nicotinate D-ribonucleotide from nicotinate
Step 1 of 1: nicotinate phosphoribosyltransferase (EC 6.3.4.21). Genes: DEHA2G23870g (Q6BGU4)
  5-phospho-alpha-D-ribose 1-diphosphate + nicotinate + ATP + H2O = nicotinate beta-D-ribonucleotide + ADP + phosphate + diphosphate [RHEA:36163]

Sub-pathway: quinolinate from L-kynurenine
Step 3 of 3: 3-hydroxyanthranilate 3,4-dioxygenase (EC 1.13.11.6). Genes: BNA1 (DEHA2G23034g, B5RUY6)
  3-hydroxyanthranilate + O2 = (2Z,4Z)-2-amino-3-carboxymuconate 6-semialdehyde [RHEA:17953]

Sub-pathway: nicotinate D-ribonucleotide from quinolinate
Step 1 of 1: nicotinate-nucleotide diphosphorylase (carboxylating) (EC 2.4.2.19). Genes: DEHA2F26378g (B5RUP2)
  nicotinate beta-D-ribonucleotide + CO2 + diphosphate = quinolinate + 5-phospho-alpha-D-ribose 1-diphosphate + 2 H(+) [RHEA:12733]

Sub-pathway: deamido-NAD(+) from nicotinate D-ribonucleotide
Step 1 of 1: nicotinate-nucleotide adenylyltransferase (EC 2.7.7.18); nicotinamide-nucleotide adenylyltransferase (EC 2.7.7.1). Genes: DEHA2C11704g (Q6BUD5)
  nicotinate beta-D-ribonucleotide + ATP + H(+) = deamido-NAD(+) + diphosphate [RHEA:22860]
  beta-nicotinamide D-ribonucleotide + ATP + H(+) = diphosphate + NAD(+) [RHEA:21360]

Sub-pathway: NAD(+) from deamido-NAD(+) (L-Gln route)
Step 1 of 1: NAD(+) synthase (glutamine-hydrolyzing) (EC 6.3.5.1). Genes: DEHA2A01540g (Q6BZG4)
  deamido-NAD(+) + L-glutamine + ATP + H2O = L-glutamate + AMP + diphosphate + NAD(+) + H(+) [RHEA:24384]
